# autosomal dominant nocturnal frontal lobe epilepsy 1

Organism: Mus musculus
Source: Rat Genome Database disease ontology annotations
Evidence codes: ISO sequence orthology

An autosomal dominant nocturnal frontal lobe epilepsy that has material basis in heterozygous mutation in the CHRNA4 gene on chromosome 20q13.

Genes annotated directly (1):
- Chrna4 (cholinergic receptor, nicotinic, alpha polypeptide 4): ISO from CTD; ISO from ClinVar PMID:10563623 | susceptibility, ISO from OMIM

Identifier: DOID:0060682
Synonyms: ENFL1; epilepsy, nocturnal frontal lobe, 1; epilepsy, nocturnal frontal lobe, type 1
Parent terms: is a autosomal dominant nocturnal frontal lobe epilepsy
